Organism: Yersinia pestis CO92
Source: YPES214092Cyc 21.5 (computationally predicted pathway/genome database)

Steps:
1. L-glutamate + a [2-aminoadipate carrier protein]-L-glutamate + ATP => a [2-aminoadipate carrier protein]-L-glutamate + ADP + phosphate + H+ (EC 6.3.2)
   no enzyme is linked to this step in the database
2. a [2-aminoadipate carrier protein]-L-glutamate + ATP => a [2-aminoadipate carrier protein]-L-glutamate 5-phosphate + ADP (EC 2.7.2.8)
   enzyme: acetylglutamate kinase, encoded by argB (YPO3925)
3. a [2-aminoadipate carrier protein]-L-glutamate 5-phosphate + NADPH + H+ => a [2-aminoadipate carrier protein]-L-glutamate 5-semialdehyde + NADP+ + phosphate (EC 1.2.1.38)
   enzyme: N-acetyl-gamma-glutamyl-phosphate reductase, encoded by argC (YPO3927)
4. L-glutamate + a [2-aminoadipate carrier protein]-L-glutamate 5-semialdehyde <=> a [2-aminoadipate carrier protein]-L-ornithine + 2-oxoglutarate (EC 2.6.1.11)
   enzyme: bifunctional succinylornithine transaminase/acetylornithine transaminase, encoded by argD (YPO1962)
5. a [2-aminoadipate carrier protein]-L-ornithine + H2O => L-ornithine + a [2-aminoadipate carrier protein]-L-glutamate (EC 3.5.1)
   no enzyme is linked to this step in the database
6. 2 ATP + L-glutamine + hydrogen carbonate + H2O => L-glutamate + carbamoyl-phosphate + 2 ADP + phosphate + 2 H+ (EC 6.3.5.5)
   enzyme: carbamoyl phosphate synthase small subunit, encoded by carA (YPO0481)
   enzyme: carbamoyl phosphate synthase large subunit, encoded by carB (YPO0482)
7. L-ornithine + carbamoyl-phosphate <=> H+ + L-citrulline + phosphate (EC 2.1.3.3)
   enzyme: ornithine carbamoyltransferase subunit I, encoded by argI (YPO3446)
   follows step 5
8. L-aspartate + L-citrulline + ATP => H+ + L-arginino-succinate + diphosphate + AMP (EC 6.3.4.5)
   enzyme: argininosuccinate synthase, encoded by argG (YPO1570)
9. L-arginino-succinate => L-arginine + fumarate (EC 4.3.2.1)
   enzyme: argininosuccinate lyase, encoded by argH (YPO3924)

Genes (8): argB, argC, YPO_RS10805, carA, carB, argF, argG, argH

This is the pathway arginine biosynthesis IV (archaebacteria)

Identifier: PWY-7400
Pathway class: L-arginine Biosynthesis
Evidence: computational
